Homologous recombination - Advenella alkanexedens
KEGG pathway aaln03440
Organism: Advenella alkanexedens (Prokaryotes > Bacteria > Betaproteobacteria > Advenella)
Genes are placed on KEGG's reference pathway by orthology. The organism may not use every step.
Class: Genetic Information Processing > Replication and repair

Homologous recombination (HR) is essential for the accurate repair of DNA double-strand breaks (DSBs), potentially lethal lesions. HR takes place in the late S-G2 phase of the cell cycle and involves the generation of a single-stranded region of DNA, followed by strand invasion, formation of a Holliday junction, DNA synthesis using the intact strand as a template, branch migration and resolution. It is investigated that RecA/Rad51 family proteins play a central role. The breast cancer susceptibility protein Brca2 and the RecQ helicase BLM (Bloom syndrome mutated) are tumor suppressors that maintain genome integrity, at least in part, through HR.

Genes
* recJ (Q3V95_09045): single-stranded-DNA-specific exonuclease RecJ [K07462; EC 3.1.-.-]
* ssb (Q3V95_02330): single-stranded DNA-binding protein [K03111]
* ssb (Q3V95_08260): single-stranded DNA-binding protein [K03111]
* ssb (Q3V95_10780): single-stranded DNA-binding protein [K03111]
* recO (Q3V95_11305): DNA repair protein RecO [K03584]
* recR (Q3V95_05325): recombination mediator RecR [K06187]
* recA (Q3V95_08245): recombinase RecA [K03553]
* polA (Q3V95_06480): DNA polymerase I [K02335; EC 2.7.7.7]
* ruvA (Q3V95_04995): Holliday junction branch migration protein RuvA [K03550]
* ruvB (Q3V95_04975): Holliday junction branch migration DNA helicase RuvB [K03551; EC 5.6.2.4]
* ruvC (Q3V95_05000): crossover junction endodeoxyribonuclease RuvC [K01159; EC 3.1.21.10]
* recG (Q3V95_08870): ATP-dependent DNA helicase RecG [K03655; EC 5.6.2.4]
* Q3V95_10910: ATP-binding protein [K03655; EC 5.6.2.4]
* dnaE (Q3V95_06695): DNA polymerase III subunit alpha [K02337; EC 2.7.7.7]
* dnaN (Q3V95_01345): DNA polymerase III subunit beta [K02338; EC 2.7.7.7]
* dnaX (Q3V95_05315): DNA polymerase III subunit gamma/tau [K02343; EC 2.7.7.7]
* holA (Q3V95_06450): DNA polymerase III subunit delta [K02340; EC 2.7.7.7]
* holB (Q3V95_08565): DNA polymerase III subunit delta' [K02341; EC 2.7.7.7]
* dnaQ (Q3V95_13040): DNA polymerase III subunit epsilon [K02342; EC 2.7.7.7]
* Q3V95_11290: DNA polymerase III subunit chi [K02339; EC 2.7.7.7]
* Q3V95_03035: primosomal protein N' [K04066; EC 5.6.2.4]
* priB (Q3V95_06530): primosomal replication protein N [K02686]
